Pathway: Glycerolipid metabolism - Thioclava litoralis
KEGG pathway tlb00561
Organism: Thioclava litoralis (Prokaryotes > Bacteria > Alphaproteobacteria > Thioclava)
The steps and any description are KEGG's general ones. This genome's genes are matched to them by orthology.
Only part of this genome's gene assignments is listed here.
Class: Metabolism > Lipid metabolism

## Reactions
Glycerol => sn-Glycerol 3-phosphate. ATP + Glycerol <=> ADP + sn-Glycerol 3-phosphate (R00847, EC 2.7.1.30). Catalysed by glycerol kinase: glpK (RPE78_00010).
Acyl phosphate + sn-Glycerol 3-phosphate => 1-Acyl-sn-glycerol 3-phosphate. Acyl phosphate + sn-Glycerol 3-phosphate <=> 1-Acyl-sn-glycerol 3-phosphate + Orthophosphate (R12241, EC 2.3.1.275). Catalysed by acyl phosphate:glycerol-3-phosphate acyltransferase: plsY (RPE78_04555).
D-Glyceraldehyde <=> D-Glycerate. D-Glyceraldehyde + NAD+ + H2O <=> D-Glycerate + NADH + H+ (R01752, EC 1.2.1.3). Catalysed by aldehyde dehydrogenase (NAD+): RPE78_07190.
Acyl-[acyl-carrier protein] => Acyl phosphate. Acyl-[acyl-carrier protein] + Orthophosphate <=> Acyl phosphate + Acyl-carrier protein (R12240, EC 2.3.1.274). Catalysed by phosphate acyltransferase: plsX (RPE78_01105).
